A KEGG organism pathway
Organism: Eptesicus fuscus (big brown bat) (Eukaryotes > Animals > Mammals > Chiroptera)
The steps and any description are KEGG's general ones. This genome's genes are matched to them by orthology.

Interactions and regulation (reference wiring, genes placed by orthology)
* Key: -> activation, -| inhibition, => induced expression, =| repressed expression, --- binding, -+- dissociation, ..> indirect effect, -/- lost interaction, ... state change.
* beta-D-Fructose 2,6-bisphosphate -> PFKM/PFKL/PFKP
* beta-D-Fructose 2,6-bisphosphate -| FBP2/FBP1
* HNF4A => G6PC3/G6PC1; PCK1/PCK2
* LEP -> LEPR
* MAP3K7 -> PRKAA2 group (PRKAA2, PRKAA1, PRKAB1, PRKAB2, PRKAG1, PRKAG3, PRKAG2, 103292057 [PRKAG]) (phosphorylation)
* PRKAA2 group -| ELAVL1
* PRKAA2 group -> PFKFB1 group (PFKFB1, PFKFB2, PFKFB3, PFKFB4); EEF2K; PPARGC1A; MLYCD; the complex of TSC1 + TSC2 (phosphorylation)
* PRKAA2 group -| CRTC2; GYS2/GYS1; LIPE; HMGCR; ACACB; ACACA; MTOR/RPTOR/AKT1S1; TBC1D1; CFTR (phosphorylation)
* PRKAA2 group -> CD36 (indirect effect)
* PRKAA2 group -| SREBF1 (indirect effect)
* CRTC2 => PCK1/PCK2; PPARGC1A
* EEF2K -| EEF2
* ELAVL1 -> CCND1; CCNA2/CCNA1
* PPARGC1A ... PPARGC1A
* PPARGC1A => SLC2A4
* TBC1D1 -| RAB2A group (RAB2A, RAB8A, RAB10, RAB11B, RAB14)
* RAB2A group -> SLC2A4
* SREBF1 => FASN; ACACA; SCD5/SCD
* the complex of TSC1 + TSC2 -| RHEB
* RHEB -> MTOR/RPTOR/AKT1S1
* MTOR/RPTOR/AKT1S1 -> RPS6KB2/RPS6KB1; PPARG
* MTOR/RPTOR/AKT1S1 -| EIF4EBP1; ULK1
* CREB1 group (CREB1, CREB3, CREB3L1, CREB3L2, CREB3L3, CREB3L4, CREB5) --- CRTC2
* ADIPOQ -> ADIPOR2/ADIPOR1/103302877 [ADIPOR]
* ADIPOR2/ADIPOR1/103302877 [ADIPOR] -> Calcium cation (indirect effect)
* Calcium cation -> CAMKK2
* CAMKK2 -> PRKAA2 group (phosphorylation)
* ADRA1A -> PRKAA2 group (indirect effect)
* the complex of STRADA/STRADB + CAB39L/CAB39 + STK11 -> PRKAA2 group (phosphorylation)
* NAD+ -> SIRT1
* FOXO1/FOXO3 ... FOXO1/FOXO3
* CIDEA -| PRKAA2 group
* Malonyl-CoA -| CPT1A/CPT1B/CPT1C
* IGF1 -> IGF1R
* IGF1R -> IRS1/IRS2/IRS4
* IRS1/IRS2/IRS4 -> PIK3CA group (PIK3CA, PIK3CD, PIK3CB, PIK3R3, PIK3R2, PIK3R1)
* PIK3CA group -> Phosphatidylinositol-3,4,5-trisphosphate
* Phosphatidylinositol-3,4,5-trisphosphate -> PDPK1
* PDPK1 -> AKT2/AKT3/AKT1 (phosphorylation)
* AKT2/AKT3/AKT1 -| the complex of TSC1 + TSC2
* INS -> INSR
* INSR -> IRS1/IRS2/IRS4

Genes
* HMGCR (103305199): 3-hydroxy-3-methylglutaryl-Coenzyme A reductase [K00021; EC 1.1.1.34]
* SCD5 (103287893): stearoyl-CoA desaturase 5 [K00507; EC 1.14.19.1]
* SCD (103288477): stearoyl-CoA desaturase [K00507; EC 1.14.19.1]
* FASN (103298336): fatty acid synthase isoform X1 [K00665; EC 2.3.1.85]
* GYS2 (103285142): glycogen [starch] synthase, liver isoform X1 [K00693; EC 2.4.1.11]
* GYS1 (103297644): glycogen [starch] synthase, muscle [K00693; EC 2.4.1.11]
* PFKM (103285238): ATP-dependent 6-phosphofructokinase, muscle type isoform X1 [K00850; EC 2.7.1.11]
* PFKL (103289780): ATP-dependent 6-phosphofructokinase, liver type [K00850; EC 2.7.1.11]
* PFKP (103300829): ATP-dependent 6-phosphofructokinase, platelet type isoform X1 [K00850; EC 2.7.1.11]
* PIK3CA (103286747): phosphatidylinositol 4,5-bisphosphate 3-kinase catalytic subunit alpha isoform [K00922; EC 2.7.1.153]
* PIK3CD (103295411): phosphatidylinositol 4,5-bisphosphate 3-kinase catalytic subunit delta isoform isoform X1 [K00922; EC 2.7.1.153]
* PIK3CB (103296140): phosphatidylinositol 4,5-bisphosphate 3-kinase catalytic subunit beta isoform isoform X1 [K00922; EC 2.7.1.153]
* G6PC3 (103293042): glucose-6-phosphatase 3 isoform X1 [K01084; EC 3.1.3.9]
* G6PC1 (103293066): glucose-6-phosphatase catalytic subunit 1 [K01084; EC 3.1.3.9]
* PFKFB3 (103298587): 6-phosphofructo-2-kinase/fructose-2, 6-bisphosphatase 3 isoform X1 [K01103; EC 2.7.1.105, 3.1.3.46]
* MLYCD (103284412): malonyl-CoA decarboxylase, mitochondrial isoform X1 [K01578; EC 4.1.1.9]
* PCK1 (103285773): phosphoenolpyruvate carboxykinase, cytosolic [GTP] [K01596; EC 4.1.1.32]
* PCK2 (103301495): phosphoenolpyruvate carboxykinase [GTP], mitochondrial [K01596; EC 4.1.1.32]
* ACACB (103286902): acetyl-CoA carboxylase 2 [K01946; EC 6.4.1.2, 6.3.4.14, 2.1.3.15]
* PIK3R3 (103294784): phosphatidylinositol 3-kinase regulatory subunit gamma [K02649]
* PIK3R2 (103299551): phosphatidylinositol 3-kinase regulatory subunit beta [K02649]
* PIK3R1 (103305161): phosphatidylinositol 3-kinase regulatory subunit alpha isoform X1 [K02649]
* EEF2 (103294234): elongation factor 2 [K03234]
* PPP2R1B (103293769): serine/threonine-protein phosphatase 2A 65 kDa regulatory subunit A beta isoform isoform X1 [K03456]
* PPP2R1A (103304255): serine/threonine-protein phosphatase 2A 65 kDa regulatory subunit A alpha isoform [K03456]
* FBP2 (103297883): fructose-1,6-bisphosphatase isozyme 2 isoform X1 [K03841; EC 3.1.3.11]
* FBP1 (103297911): fructose-1,6-bisphosphatase 1 [K03841; EC 3.1.3.11]
* ADRA1A (103295046): alpha-1A adrenergic receptor [K04135]
* PPP2R2B (103285340): serine/threonine-protein phosphatase 2A 55 kDa regulatory subunit B beta isoform isoform X1 [K04354]
* PPP2R2D (103288691): serine/threonine-protein phosphatase 2A 55 kDa regulatory subunit B delta isoform isoform X3 [K04354]
* PPP2R2C (103294548): protein phosphatase 2, regulatory subunit B, gamma [K04354]
* PPP2R2A (103295052): serine/threonine-protein phosphatase 2A 55 kDa regulatory subunit B alpha isoform isoform X2 [K04354]
* 103286718: serine/threonine-protein phosphatase 2A catalytic subunit alpha isoform isoform X1 [K04382; EC 3.1.3.16]
* PPP2CB (103290347): serine/threonine-protein phosphatase 2A catalytic subunit beta isoform isoform X1 [K04382; EC 3.1.3.16]
* MAP3K7 (103293777): mitogen-activated protein kinase kinase kinase 7 isoform X2 [K04427; EC 2.7.11.25]
* AKT2 (103284312): RAC-beta serine/threonine-protein kinase isoform X2 [K04456; EC 2.7.11.1]
* AKT3 (103293483): RAC-gamma serine/threonine-protein kinase [K04456; EC 2.7.11.1]
* AKT1 (103301793): RAC-alpha serine/threonine-protein kinase isoform X1 [K04456; EC 2.7.11.1]
* CCND1 (103290903): G1/S-specific cyclin-D1 [K04503]
* INS (103303257): insulin [K04526]
* INSR (103295001): insulin receptor isoform X1 [K04527; EC 2.7.10.1]
* RPS6KB2 (103291072): ribosomal protein S6 kinase beta-2 [K04688; EC 2.7.11.1]
* RPS6KB1 (103293178): ribosomal protein S6 kinase beta-1 isoform X1 [K04688; EC 2.7.11.1]
* CFTR (103295955): cystic fibrosis transmembrane conductance regulator [K05031; EC 5.6.1.6]
* LEPR (103284097): leptin receptor [K05062]
* IGF1R (103301950): insulin-like growth factor 1 receptor [K05087; EC 2.7.10.1]
* LEP (103297344): leptin [K05424]
* IGF1 (103288953): insulin-like growth factor I isoform X1 [K05459]
* CREB1 (103289363): cyclic AMP-responsive element-binding protein 1 isoform X1 [K05870]
* CD36 (103293278): platelet glycoprotein 4 [K06259]
* PDPK1 (103290523): 3-phosphoinositide-dependent protein kinase 1 isoform X1 [K06276; EC 2.7.11.1]
* CCNA2 (103301644): cyclin-A2 isoform X1 [K06627]
* CCNA1 (103303305): cyclin-A1 [K06627]
* IRS2 (103288306): insulin receptor substrate 2 isoform X4 [K07187]
* LIPE (103303225): hormone-sensitive lipase isoform X1 [K07188; EC 3.1.1.79]
* SLC2A4 (103296925): solute carrier family 2, facilitated glucose transporter member 4 isoform X1 [K07191]
* SREBF1 (103299391): sterol regulatory element-binding protein 1 isoform X1 [K07197]
* PRKAA2 (103284058): 5'-AMP-activated protein kinase catalytic subunit alpha-2 [K07198; EC 2.7.11.31]
* PRKAA1 (103298839): 5'-AMP-activated protein kinase catalytic subunit alpha-1 isoform X1 [K07198; EC 2.7.11.31]
* PRKAB1 (103287096): 5'-AMP-activated protein kinase subunit beta-1 [K07199]
* PRKAB2 (103298845): 5'-AMP-activated protein kinase subunit beta-2 isoform X1 [K07199]
* PRKAG1 (103285258): 5'-AMP-activated protein kinase subunit gamma-1 isoform X2 [K07200]
* PRKAG3 (103289309): 5'-AMP-activated protein kinase subunit gamma-3 isoform X1 [K07200]
* 103292057: 5'-AMP-activated protein kinase, regulatory gamma subunit [K07200]
* PRKAG2 (103301776): 5'-AMP-activated protein kinase subunit gamma-2 [K07200]
* FOXO1 (103295646): forkhead box protein O1 [K07201]
* PPARGC1A (103284878): peroxisome proliferator-activated receptor gamma coactivator 1-alpha isoform X2 [K07202]
* MTOR (103295323): serine/threonine-protein kinase mTOR [K07203; EC 2.7.11.1]
* RPTOR (103298364): regulatory-associated protein of mTOR isoform X1 [K07204]
* EIF4EBP1 (103290263): eukaryotic translation initiation factor 4E-binding protein 1 [K07205]
* TSC1 (103296157): hamartin isoform X1 [K07206]
* TSC2 (103290502): tuberin isoform X9 [K07207]
* RHEB (103301777): GTP-binding protein Rheb [K07208]
* HNF4A (103301642): hepatocyte nuclear factor 4-alpha [K07292]
* ADIPOQ (103295149): adiponectin [K07296]
* ADIPOR2 (103296721): adiponectin receptor protein 2 [K07297]
* 103302877: adiponectin receptor [K07297]
* ADIPOR1 (103302927): adiponectin receptor protein 1 isoform X2 [K07297]
* STK11 (103294296): serine/threonine-protein kinase STK11 isoform X1 [K07298; EC 2.7.11.1]
* CAMKK2 (103287031): calcium/calmodulin-dependent protein kinase kinase 2 [K07359; EC 2.7.11.17]
* RAB2A (103287612): ras-related protein Rab-2A isoform X1 [K07877]
* RAB14 (103295682): ras-related protein Rab-14 [K07881]
* RAB8A (103300899): ras-related protein Rab-8A isoform X1 [K07901]
* RAB10 (103305543): ras-related protein Rab-10 isoform X1 [K07903]
* RAB11B (103295037): ras-related protein Rab-11B [K07905]
* STRADA (103293147): STE20-related kinase adapter protein alpha isoform X1 [K08271]
* CAB39L (103289682): calcium binding protein 39 [K08272]
* CAB39 (103303189): calcium binding protein 39 [K08272]
* EEF2K (103296295): eukaryotic elongation factor 2 kinase isoform X1 [K08292; EC 2.7.11.20]
* PPARG (103295703): peroxisome proliferator-activated receptor gamma [K08530]
* CPT1A (103290906): carnitine O-palmitoyltransferase 1, liver isoform [K08765; EC 2.3.1.21]
* CREB5 (103291632): cyclic AMP-responsive element-binding protein 5 [K09047]
* CREB3 (103286442): cyclic AMP-responsive element-binding protein 3 isoform X1 [K09048]
* CREB3L1 (103290849): cyclic AMP-responsive element-binding protein 3-like protein 1 [K09048]
* CREB3L2 (103294106): cyclic AMP-responsive element-binding protein 3-like protein 2 [K09048]
* CREB3L3 (103294228): cyclic AMP-responsive element-binding protein 3-like protein 3 [K09048]
* CREB3L4 (103298930): cyclic AMP-responsive element-binding protein 3-like protein 4 [K09048]
* FOXO3 (103299785): forkhead box protein O3 isoform X1 [K09408]
* ACACA (103293198): acetyl-CoA carboxylase 1 [K11262; EC 6.4.1.2, 6.3.4.14, 2.1.3.15]
* SIRT1 (103289525): NAD-dependent protein deacetylase sirtuin-1 isoform X2 [K11411; EC 2.3.1.286]
* PPP2R3A (103296345): serine/threonine-protein phosphatase 2A regulatory subunit B'' subunit alpha isoform X1 [K11583]
* PPP2R3C (103301982): serine/threonine-protein phosphatase 2A regulatory subunit B'' subunit gamma isoform X1 [K11583]
* PPP2R3B (103304576): serine/threonine-protein phosphatase 2A regulatory subunit B'' subunit beta [K11583]
* PPP2R5E (103283666): serine/threonine-protein phosphatase 2A 56 kDa regulatory subunit epsilon isoform isoform X1 [K11584]
* PPP2R5A (103290054): serine/threonine-protein phosphatase 2A 56 kDa regulatory subunit alpha isoform isoform X1 [K11584]
* PPP2R5D (103296652): serine/threonine-protein phosphatase 2A 56 kDa regulatory subunit delta isoform [K11584]
* PPP2R5C (103298034): serine/threonine-protein phosphatase 2A 56 kDa regulatory subunit gamma isoform isoform X4 [K11584]
* PPP2R5B (103302063): serine/threonine-protein phosphatase 2A 56 kDa regulatory subunit beta isoform isoform X1 [K11584]
* ELAVL1 (103295030): ELAV-like protein 1 [K13088]
* IRS1 (103289256): insulin receptor substrate 1 [K16172]
* AKT1S1 (103297615): proline-rich AKT1 substrate 1 isoform X1 [K16184]
* CRTC2 (103298932): CREB-regulated transcription coactivator 2 isoform X1 [K16333]
* IRS4 (103299461): insulin receptor substrate 4 [K17446]
* STRADB (103290538): STE20-related kinase adapter protein beta isoform X2 [K17532]
* TBC1D1 (103284900): TBC1 domain family member 1 isoform X1 [K18341]
* PFKFB1 (103301337): 6-phosphofructo-2-kinase/fructose-2, 6-bisphosphatase 1 isoform X1 [K19028; EC 2.7.1.105, 3.1.3.46]
* PFKFB2 (103297472): 6-phosphofructo-2-kinase/fructose-2, 6-bisphosphatase 2 isoform X1 [K19029; EC 2.7.1.105, 3.1.3.46]
* PFKFB4 (103299001): 6-phosphofructo-2-kinase/fructose-2, 6-bisphosphatase 4 isoform X1 [K19030; EC 2.7.1.105, 3.1.3.46]
* CPT1B (103298661): carnitine O-palmitoyltransferase 1, muscle isoform [K19523; EC 2.3.1.21]
* CPT1C (103297764): carnitine O-palmitoyltransferase 1, brain isoform [K19524; EC 2.3.1.21]
* ULK1 (103300408): serine/threonine-protein kinase ULK1 isoform X1 [K21357; EC 2.7.11.1]
* CIDEA (103304495): cell death activator CIDE-A [K25893]

Name of this pathway: AMPK signaling pathway - Eptesicus fuscus (big brown bat)
KEGG pathway efus04152
Class: Environmental Information Processing > Signal transduction
